Organism: Lotus japonicus
Source: MapMan bin assignment (MapMan store resource 543)

Genes assigned to this bin (2):
- lotjagi1g1v0350000
- lotjagi6g1v0076200

MapMan bin: Amino acid metabolism > shikimate group amino acid biosynthesis > tryptophan > phosphoribosyanthranilate isomerase
Identifier: 4.5.3.3
Parent bin: Amino acid metabolism > shikimate group amino acid biosynthesis > tryptophan
